CDP-diacylglycerol biosynthesis in Anopheles culicifacies

Class: Phospholipid metabolism. Proteins placed by automatic annotation (unreviewed entries).

Sub-pathway: CDP-diacylglycerol from sn-glycerol 3-phosphate
Step 3 of 3: phosphatidate cytidylyltransferase (EC 2.7.7.41). Genes: ACUA007690 (A0A182M2A8), ACUA021542 (A0A182MM30), ACUA029127 (A0A2C9GUL1)
  a 1,2-diacyl-sn-glycero-3-phosphate + CTP + H(+) = a CDP-1,2-diacyl-sn-glycerol + diphosphate [RHEA:16229]
